EMBL GEMs Paramesorhizobium deserti A 3 E: Tyrosine, Tryptophan, and Phenylalanine Metabolism
Organism: Paramesorhizobium deserti A 3 E
18 reactions and 25 genes.
The model file names no subsystems; reactions are grouped by the subsystem or pathway that their identifiers have in BiGG, VMH, KEGG or MetaCyc, so a group may be only a fragment of its pathway.

- Anthranilate + 5-Phospho-alpha-D-ribose 1-diphosphate => Diphosphate + N-(5-Phospho-D-ribosyl)anthranilate in the cytosol. Anthranilate phosphoribosyltransferase (EC 2.4.2.18), encoded by WP_068881541.1.
- N-(5-Phospho-D-ribosyl)anthranilate => 1-(2-Carboxyphenylamino)-1-deoxy-D-ribulose 5-phosphate in the cytosol. Phosphoribosylanthranilate isomerase (irreversible) (EC 5.3.1.24), encoded by WP_068880548.1.
- 1-(2-Carboxyphenylamino)-1-deoxy-D-ribulose 5-phosphate + H+ => C'-(3-Indolyl)-glycerol 3-phosphate + CO2 + H2O in the cytosol. Indole-3-glycerol-phosphate synthase (EC 4.1.1.48), encoded by WP_068881542.1.
- C'-(3-Indolyl)-glycerol 3-phosphate + L-Serine => Glyceraldehyde 3-phosphate + H2O + L-Tryptophan in the cytosol. Tryptophan synthase (indoleglycerol phosphate) (EC 4.2.1.20), encoded by WP_068880550.1 and WP_068880913.1.
- C'-(3-Indolyl)-glycerol 3-phosphate => Glyceraldehyde 3-phosphate + Indole in the cytosol. Tryptophan synthase (indoleglycerol phosphate) (EC 4.2.1.20), encoded by WP_068880550.1.
- Indole + L-Serine => H2O + L-Tryptophan in the cytosol. Tryptophan synthase (indole) (EC 4.2.1.20), encoded by WP_068880913.1.
- D-Erythrose 4-phosphate + H2O + Phosphoenolpyruvate => 2-Dehydro-3-deoxy-D-arabino-heptonate 7-phosphate + Phosphate in the cytosol. 3-deoxy-D-arabino-heptulosonate 7-phosphate synthetase (EC 2.5.1.54), encoded by WP_068882569.1.
- 2-Dehydro-3-deoxy-D-arabino-heptonate 7-phosphate => 3-Dehydroquinate + Phosphate in the cytosol. 3-dehydroquinate synthase (EC 4.2.3.4), encoded by WP_068880611.1.
- 3-Dehydroquinate => 3-Dehydroshikimate + H2O in the cytosol. 3-dehydroquinate dehydratase, irreversible (EC 4.2.1.10), encoded by WP_068881471.1 or WP_068881532.1.
- 3-Dehydroshikimate + H+ + NADPH <=> NADP+ + Shikimate in the cytosol. Shikimate dehydrogenase (EC 1.1.1.282), encoded by WP_068880584.1.
- ATP + Shikimate => ADP + H+ + Shikimate 5-phosphate in the cytosol. Shikimate kinase (EC 2.7.1.71), encoded by WP_068880612.1.
- Phosphoenolpyruvate + Shikimate 5-phosphate <=> 5-O-(1-Carboxyvinyl)-3-phosphoshikimate + Phosphate in the cytosol. 3-phosphoshikimate 1-carboxyvinyltransferase (EC 2.5.1.19), encoded by WP_068880270.1.
- 5-O-(1-Carboxyvinyl)-3-phosphoshikimate => Chorismate + Phosphate in the cytosol. Chorismate synthase (EC 4.2.3.5), encoded by WP_068879661.1.
- Chorismate => Prephenate in the cytosol. Chorismate mutase (EC 5.4.99.5), encoded by WP_068882462.1 or WP_068883282.1.
- NAD+ + Prephenate => 3-(4-Hydroxyphenyl)pyruvate + CO2 + NADH in the cytosol. Prephenate dehydrogenase (EC 1.3.1.12), encoded by WP_068880270.1 or WP_068880672.1 or WP_068883282.1.
- 2-Oxoglutarate + L-Tyrosine <=> 3-(4-Hydroxyphenyl)pyruvate + L-Glutamate in the cytosol. Tyrosine transaminase (EC 2.6.1.1, 2.6.1.5, 2.6.1.57), encoded by WP_068879505.1 or WP_068880368.1 or WP_068880655.1 or WP_068880671.1 or WP_068882328.1 or WP_068883894.1.
- 2-Oxoglutarate + L-Phenylalanine <=> L-Glutamate + Phenylpyruvate in the cytosol. Phenylalanine transaminase (EC 2.6.1.9), encoded by WP_068879505.1 or WP_068880368.1 or WP_068880655.1 or WP_068880671.1 or WP_068882311.1 or WP_068882328.1 or WP_068883894.1 or WP_068884588.1.
- H+ + Prephenate => CO2 + H2O + Phenylpyruvate in the cytosol. Prephenate dehydratase (EC 4.2.1.91), encoded by WP_068880286.1.

Genes: WP_068881541.1, WP_068882462.1, WP_068883282.1, WP_068879661.1, WP_068882569.1, WP_068880611.1, WP_068881471.1, WP_068881532.1, WP_068881542.1, WP_068879505.1, WP_068880368.1, WP_068880655.1, WP_068880671.1, WP_068882311.1, WP_068882328.1, WP_068883894.1, WP_068884588.1, WP_068880270.1, WP_068880672.1, WP_068880286.1, WP_068880548.1, WP_068880584.1, WP_068880612.1, WP_068880550.1, WP_068880913.1